Cell cycle organisation > DNA replication
Erigeron canadensis, MapMan bin assignment (PLAZA 5.0)

Identifier: 13.2
Parent bin: Cell cycle organisation
Child terms with annotated genes: Cell cycle organisation > DNA replication > preinitiation (26); Cell cycle organisation > DNA replication > initiation (12); Cell cycle organisation > DNA replication > elongation (29); Cell cycle organisation > DNA replication > maturation (6); Cell cycle organisation > DNA replication > telomere replication (17); Cell cycle organisation > DNA replication > endoreduplication (2)

Cell cycle organisation > DNA replication > preinitiation (26):
- ECA234G2759
- ECA247G3640
- ECA240G2987
- ECA246G5349
- ECA232G1869
- ECA236G3836
- ECA236G1460
- ECA240G0581
- ECA248G0666
- ECA234G3378
- ECA236G4017
- ECA236G0422
- ECA248G0809
- ECA233G3027
- ECA233G1872
- ECA236G2001
- ECA234G1486
- ECA234G4481
- ECA247G3646
- ECA232G3429
- ECA233G1554
- ECA234G2315
- ECA238G3100
- ECA247G2793
- ECA240G4559
- ECA246G4189

Cell cycle organisation > DNA replication > initiation (12):
- ECA247G2146
- ECA234G0878
- ECA240G4379
- ECA240G3935
- ECA236G5038
- ECA234G4462
- ECA233G2873
- ECA236G0997
- ECA238G0467
- ECA236G4776
- ECA236G3500
- ECA233G2985

Cell cycle organisation > DNA replication > elongation (29):
ECA232G1439, ECA232G2486, ECA232G2798, ECA233G0246, ECA233G2070, ECA233G2868, ECA233G3796, ECA233G4302, ECA234G1388, ECA236G0567, ECA236G2758, ECA236G2857, ECA238G0189, ECA238G0751, ECA238G2580, ECA238G3612, ECA238G4385, ECA240G4292, ECA246G0547, ECA246G0814, ECA246G1424, ECA246G1912, ECA246G2513, ECA246G2621, ECA246G3369,
ECA247G3309, ECA248G2035, ECA248G2191, ECA248G3548

Cell cycle organisation > DNA replication > maturation (6):
ECA233G2337, ECA234G1924, ECA236G4503, ECA238G1649, ECA246G4127, ECA248G1944

Cell cycle organisation > DNA replication > telomere replication (17):
- ECA232G1194
- ECA232G2258
- ECA232G2448
- ECA233G1173
- ECA233G5162
- ECA234G1269
- ECA234G1457
- ECA236G0187
- ECA236G0694
- ECA236G1018
- ECA238G2199
- ECA238G4801
- ECA246G4940
- ECA247G0055
- ECA247G2430
- ECA247G2629
- ECA248G1165

Cell cycle organisation > DNA replication > endoreduplication (2):
- ECA233G5957
- ECA238G4453
